A KEGG organism pathway
Organism: Xenorhabdus sp. TH1 (Prokaryotes > Bacteria > Enterobacteria > Xenorhabdus)
Genes are placed on KEGG's reference pathway by orthology. The organism may not use every step.
Only part of this genome's gene assignments is listed here.

Reaction sequence 1 (genes listed for only part of it)
Step 1: Phenylacetic acid => Phenylacetyl-CoA. ATP + Phenylacetic acid + CoA <=> AMP + Diphosphate + Phenylacetyl-CoA (R02539, EC 6.2.1.30). Catalysed by phenylacetate-CoA ligase: paaK (WDV74_00470).
Step 2: Phenylacetyl-CoA => 2-(1,2-Epoxy-1,2-dihydrophenyl)acetyl-CoA. Phenylacetyl-CoA + Oxygen + NADPH + H+ <=> 2-(1,2-Epoxy-1,2-dihydrophenyl)acetyl-CoA + H2O + NADP+ (R09838, EC 1.14.13.149). Catalysed by ring-1,2-phenylacetyl-CoA epoxidase subunit PaaA: paaA (WDV74_00520); ring-1,2-phenylacetyl-CoA epoxidase subunit PaaB: paaB (WDV74_00515); ring-1,2-phenylacetyl-CoA epoxidase subunit PaaC: paaC (WDV74_00510); ring-1,2-phenylacetyl-CoA epoxidase subunit PaaD: paaD (WDV74_00505); ring-1,2-phenylacetyl-CoA epoxidase subunit PaaE: paaE (WDV74_00500).
Step 3: 2-(1,2-Epoxy-1,2-dihydrophenyl)acetyl-CoA <=> 2-Oxepin-2(3H)-ylideneacetyl-CoA (R09837, EC 5.3.3.18). Catalysed by 2-(1,2-epoxy-1,2-dihydrophenyl)acetyl-CoA isomerase: paaG (WDV74_00490).
Step 4: 2-Oxepin-2(3H)-ylideneacetyl-CoA => 3-Oxo-5,6-dehydrosuberyl-CoA semialdehyde. Reaction R09836.
Step 5: 3-Oxo-5,6-dehydrosuberyl-CoA semialdehyde => 3-Oxo-5,6-dehydrosuberyl-CoA. Reaction R09820.
Step 6: 3-Oxo-5,6-dehydrosuberyl-CoA => 5-Carboxy-2-pentenoyl-CoA. 3-Oxo-5,6-dehydrosuberyl-CoA + CoA <=> 5-Carboxy-2-pentenoyl-CoA + Acetyl-CoA (R09839, EC 2.3.1.223). Catalysed by 3-oxo-5,6-didehydrosuberyl-CoA/3-oxoadipyl-CoA thiolase: pcaF (WDV74_00475); 2-(1,2-epoxy-1,2-dihydrophenyl)acetyl-CoA isomerase: paaG.
Step 7: 5-Carboxy-2-pentenoyl-CoA => (3S)-3-Hydroxyadipyl-CoA. 5-Carboxy-2-pentenoyl-CoA + H2O <=> (3S)-3-Hydroxyadipyl-CoA (R06942, EC 4.2.1.17). Catalysed by enoyl-CoA hydratase: paaF (WDV74_00495).
Step 8: (3S)-3-Hydroxyadipyl-CoA => 3-Oxoadipyl-CoA. Reaction R06941.
Step 9: 3-Oxoadipyl-CoA => Succinyl-CoA. Succinyl-CoA + Acetyl-CoA <=> CoA + 3-Oxoadipyl-CoA (R00829, EC 2.3.1.174). Catalysed by 3-oxo-5,6-didehydrosuberyl-CoA/3-oxoadipyl-CoA thiolase: pcaF.

Further reactions
  Phenylacetyl-CoA => Phenylacetic acid. Phenylacetyl-CoA + H2O <=> Phenylacetic acid + CoA (R09840, EC 3.1.2.-). Catalysed by acyl-CoA thioesterase: paaI (WDV74_00480).
  Phenylpyruvate <=> L-Phenylalanine. L-Phenylalanine + 2-Oxoglutarate <=> Phenylpyruvate + L-Glutamate (R00694, EC 2.6.1.9). Catalysed by histidinol-phosphate aminotransferase: hisC (WDV74_10775).

This pathway is Phenylalanine metabolism - Xenorhabdus sp. TH1.
KEGG pathway xet00360
Class: Metabolism > Amino acid metabolism
